Propanoate metabolism - Caldicellulosiruptor owensensis
KEGG pathway cow00640
Organism: Caldicellulosiruptor owensensis (Prokaryotes > Bacteria > other Bacillota > Caldicellulosiruptor)
Genes are placed on KEGG's reference pathway by orthology. The organism may not use every step.
Class: Metabolism > Carbohydrate metabolism

## Reactions
* (Z)-But-2-ene-1,2,3-tricarboxylate <=> (2S,3R)-3-Hydroxybutane-1,2,3-tricarboxylate. (2S,3R)-3-Hydroxybutane-1,2,3-tricarboxylate <=> (Z)-But-2-ene-1,2,3-tricarboxylate + H2O (R04425, EC 4.2.1.99). Catalysed by aconitate hydratase A / 2-methylisocitrate dehydratase: Calow_0379.
* Propanoyl-CoA => 2-Oxobutanoate. 2 Oxidized ferredoxin + 2-Oxobutanoate + CoA <=> 2 Reduced ferredoxin + Propanoyl-CoA + CO2 + 2 H+ (R01199, EC 1.2.7.1). Catalysed by pyruvate ferredoxin oxidoreductase alpha subunit: Calow_0716, Calow_1450; pyruvate ferredoxin oxidoreductase beta subunit: Calow_0717; pyruvate ferredoxin oxidoreductase delta subunit: Calow_0715; pyruvate ferredoxin oxidoreductase gamma subunit: Calow_0714, Calow_1451.
* Propanoyl phosphate <=> Propanoyl-CoA. Propanoyl-CoA + Orthophosphate <=> Propanoyl phosphate + CoA (R00921, EC 2.3.1.8). Catalysed by phosphate acetyltransferase: Calow_1273.
* Thiamin diphosphate + 2-Oxobutanoate => 2-(alpha-Hydroxypropyl)thiamine diphosphate. 2-Oxobutanoate + Thiamin diphosphate <=> 2-(alpha-Hydroxypropyl)thiamine diphosphate + CO2 (R10996, EC 1.2.4.4). Catalysed by 2-oxoisovalerate dehydrogenase E1 component: Calow_0565.
* 2-(alpha-Hydroxypropyl)thiamine diphosphate + Enzyme N6-(lipoyl)lysine <=> Enzyme N6-(S-propyldihydrolipoyl)lysine + Thiamin diphosphate (R10997, EC 1.2.4.4). Catalysed by 2-oxoisovalerate dehydrogenase E1 component: Calow_0565.
* Enzyme N6-(dihydrolipoyl)lysine => Enzyme N6-(lipoyl)lysine. Enzyme N6-(dihydrolipoyl)lysine + NAD+ <=> Enzyme N6-(lipoyl)lysine + NADH + H+ (R07618, EC 1.8.1.4). Catalysed by dihydrolipoyl dehydrogenase: Calow_0564.
* Propanoate <=> Propanoyl phosphate. ATP + Propanoate <=> ADP + Propanoyl phosphate (R01353, EC 2.7.2.1). Catalysed by acetate kinase: Calow_1272.
* 2-Hydroxybutanoic acid <=> 2-Oxobutanoate. 2-Hydroxybutanoic acid + NAD+ <=> 2-Oxobutanoate + NADH + H+ (R01000, EC 1.1.1.27). Catalysed by L-lactate dehydrogenase: Calow_1634.
* Glycerone phosphate => Methylglyoxal. Glycerone phosphate <=> Methylglyoxal + Orthophosphate (R01016, EC 4.2.3.3). Catalysed by methylglyoxal synthase: Calow_1100.
